# Bacterial secretion system - Candidatus Methylomirabilis oxygeniifera
KEGG pathway mox03070
Organism: Candidatus Methylomirabilis oxygeniifera (Prokaryotes > Bacteria > Bacteria incertae sedis > Methylomirabilis)
Genes are placed on KEGG's reference pathway by orthology. The organism may not use every step.
Class: Environmental Information Processing > Membrane transport

Genes:
* DAMO_1931: putative Outer membrane efflux protein precursor [K12340]
* DAMO_2218: putative Outer membrane efflux protein [K12340]
* DAMO_3156: conserved exported protein of unknown function [K12340]
* DAMO_2479: exported protein of unknown function [K02453]
* gspF (DAMO_2488): general secretory pathway component, cryptic [K02455]
* gspG (DAMO_2487): pseudopilin, cryptic, general secretion pathway [K02456]
* DAMO_2486: exported protein of unknown function [K02457]
* DAMO_2485: putative General secretion pathway protein I, GspI (modular protein) [K02458]
* DAMO_2484: protein of unknown function [K02459]
* DAMO_2482: protein of unknown function [K02461]
* DAMO_2481: exported protein of unknown function [K02462]
* DAMO_2489: putative General secretion pathway protein E (Type II traffic warden ATPase) [K02454; EC 7.4.2.8]
* secD (DAMO_0055): Protein-export membrane protein secD [K03072]
* secF (DAMO_0056): Protein-export membrane protein secF [K03074]
* secE (DAMO_0526): Preprotein translocase subunit secE [K03073]
* DAMO_0343: putative Protein-export membrane protein, secG-like [K03075]
* secY (DAMO_0559): Preprotein translocase secY subunit [K03076]
* yajC (DAMO_2408): preprotein translocase (YajC) [K03210]
* DAMO_2952: putative Inner membrane protein oxaA [K03217]
* secA (DAMO_0682): Preprotein translocase secA subunit [K03070; EC 7.4.2.8]
* ftsY (DAMO_1425): Cell division transporter substrate-binding protein FtsY (Signal recognition particle receptor) [K03110]
* ffh (DAMO_3088): 4.5S-RNP protein, GTP-binding export factor, part of signal recognition particle with 4.5 RNA, ffh family (fifty four homolog) [K03106; EC 3.6.5.4]
* tatA (DAMO_0089): Sec-independent protein translocase protein tatA/E homolog [K03116]
* DAMO_0665: Sec-independent protein translocase protein tatA/E homolog (modular protein) [K03116]
* DAMO_1097: Sec-independent protein translocase protein tatA/E homolog (modular protein) [K03116]
* DAMO_1098: putative Sec-independent protein translocase protein TatC [K03118]
